Phosphatidylinositol signaling pathway in Brachypodius melanocephalos

Class: Signal transduction. Proteins placed by automatic annotation (unreviewed entries).

Member. Genes: Inpp4a (BRAATR_R07176, A0A7K7MPU9)
  1D-myo-inositol 1,3,4-trisphosphate + H2O = 1D-myo-inositol 1,3-bisphosphate + phosphate [RHEA:43392]
  1D-myo-inositol 3,4-bisphosphate + H2O = 1D-myo-inositol 3-phosphate + phosphate [RHEA:43388]
